O-Antigen nucleotide sugar biosynthesis - Lagopus muta (rock ptarmigan)
KEGG pathway lmut00541
Organism: Lagopus muta (rock ptarmigan) (Eukaryotes > Animals > Birds > Galliformes)
Derived from the reference map by orthology, which does not show that the pathway is active here.
Class: Metabolism > Glycan biosynthesis and metabolism

CMP-Neu5Ac/Neu5Gc biosynthesis, animals, UDP-GlcNAc => CMP-Neu5Ac => CMP-Neu5Gc (module M00955, complete in this genome):
(1) UDP-N-acetyl-alpha-D-glucosamine => N-Acetyl-D-mannosamine. UDP-N-acetyl-alpha-D-glucosamine + H2O <=> N-Acetyl-D-mannosamine + UDP (R00414, EC 3.2.1.183). Catalysed by bifunctional UDP-N-acetylglucosamine 2-epimerase / N-acetylmannosamine kinase: GNE (125687231).
(2) N-Acetyl-D-mannosamine => N-Acetyl-D-mannosamine 6-phosphate. ATP + N-Acetyl-D-mannosamine <=> ADP + N-Acetyl-D-mannosamine 6-phosphate (R02705, EC 2.7.1.60). Catalysed by bifunctional UDP-N-acetylglucosamine 2-epimerase / N-acetylmannosamine kinase: GNE.
(3) N-Acetyl-D-mannosamine 6-phosphate <=> N-Acetylneuraminate 9-phosphate. N-Acetylneuraminate 9-phosphate + Orthophosphate <=> N-Acetyl-D-mannosamine 6-phosphate + Phosphoenolpyruvate + H2O (R04435, EC 2.5.1.56, 2.5.1.57). Catalysed by sialic acid synthase: 125687047, 125687392.
(4) N-Acetylneuraminate 9-phosphate => N-Acetylneuraminate. N-Acetylneuraminate 9-phosphate + H2O <=> N-Acetylneuraminate + Orthophosphate (R01805, EC 3.1.3.29). Catalysed by N-acylneuraminate-9-phosphatase: NANP (125689923).
(5) N-Acetylneuraminate <=> CMP-N-acetylneuraminate. CTP + N-Acetylneuraminate <=> Diphosphate + CMP-N-acetylneuraminate (R01117, EC 2.7.7.43). Catalysed by N-acylneuraminate/3-deoxy-D-glycero-D-galacto-nononate cytidylyltransferase: CMAS (125703584).
(6) CMP-N-acetylneuraminate => CMP-N-glycoloylneuraminate. Reaction R01115. No gene is listed for this step.

GDP-L-Fuc biosynthesis, GDP-Man => GDP-L-Fuc (module M01016, complete in this genome):
(1) GDP-mannose => GDP-4-dehydro-6-deoxy-D-mannose. GDP-mannose <=> GDP-4-dehydro-6-deoxy-D-mannose + H2O (R00888, EC 4.2.1.47). Catalysed by GDPmannose 4,6-dehydratase: GMDS (125690596).
(2) GDP-4-dehydro-6-deoxy-D-mannose => GDP-L-fucose. GDP-L-fucose + NADP+ <=> GDP-4-dehydro-6-deoxy-D-mannose + NADPH + H+ (R05692, EC 1.1.1.271). Catalysed by GDP-L-fucose synthase: GFUS (125690481).

Further reactions:
- UDP-glucose => UDP-glucuronate. UDP-glucose + H2O + 2 NAD+ <=> UDP-glucuronate + 2 NADH + 2 H+ (R00286, EC 1.1.1.22). Catalysed by UDPglucose 6-dehydrogenase: UGDH (125692219).
- dTDP-glucose => dTDP-4-oxo-6-deoxy-D-glucose. dTDP-glucose <=> dTDP-4-oxo-6-deoxy-D-glucose + H2O (R06513, EC 4.2.1.46). Catalysed by dTDP-glucose 4,6-dehydratase: TGDS (125697871).
- D-Mannose 6-phosphate => 3-Deoxy-D-glycero-D-galacto-non-2-ulopyranosonate 9-phosphate. Phosphoenolpyruvate + D-Mannose 6-phosphate + H2O <=> 3-Deoxy-D-glycero-D-galacto-non-2-ulopyranosonate 9-phosphate + Orthophosphate (R11439, EC 2.5.1.132). Catalysed by sialic acid synthase: 125687047, 125687392.
- 3-Deoxy-D-glycero-D-galacto-non-2-ulopyranosonate => CMP-3-deoxy-D-glycero-D-galacto-non-2-ulopyranosonate. CTP + 3-Deoxy-D-glycero-D-galacto-non-2-ulopyranosonate <=> Diphosphate + CMP-3-deoxy-D-glycero-D-galacto-non-2-ulopyranosonate (R11441, EC 2.7.7.92). Catalysed by N-acylneuraminate/3-deoxy-D-glycero-D-galacto-nononate cytidylyltransferase: CMAS.
- D-Mannose 1-phosphate <=> GDP-mannose. GTP + D-Mannose 1-phosphate <=> Diphosphate + GDP-mannose (R00885, EC 2.7.7.13). Catalysed by mannose-1-phosphate guanylyltransferase: GMPPA (125697042), GMPPB (125698538).
- N-Glycoloyl-neuraminate <=> CMP-N-glycoloylneuraminate. CTP + N-Glycoloyl-neuraminate <=> Diphosphate + CMP-N-glycoloylneuraminate (R04215, EC 2.7.7.43). Catalysed by N-acylneuraminate/3-deoxy-D-glycero-D-galacto-nononate cytidylyltransferase: CMAS.
- Ferricytochrome b5 => Ferrocytochrome b5. NADH + 2 Ferricytochrome b5 <=> NAD+ + 2 Ferrocytochrome b5 + H+ (R00100, EC 1.6.2.2). Catalysed by cytochrome-b5 reductase: 125688040, 125688642, CYB5R5 (125693872), 125694985.
- N-Acetylneuraminate => N-Acetyl-D-mannosamine. N-Acetylneuraminate <=> N-Acetyl-D-mannosamine + Pyruvate (R01811, EC 4.1.3.3). Catalysed by N-acetylneuraminate lyase: NPL (125693400).
- D-Glucose 1-phosphate <=> UDP-glucose. UTP + D-Glucose 1-phosphate <=> Diphosphate + UDP-glucose (R00289, EC 2.7.7.9). Catalysed by UTP--glucose-1-phosphate uridylyltransferase: UGP2 (125688795).
- N-Acetyl-alpha-D-glucosamine 1-phosphate => UDP-N-acetyl-alpha-D-glucosamine. UTP + N-Acetyl-alpha-D-glucosamine 1-phosphate <=> Diphosphate + UDP-N-acetyl-alpha-D-glucosamine (R00416, EC 2.7.7.23). Catalysed by UDP-N-acetylglucosamine/UDP-N-acetylgalactosamine diphosphorylase: UAP1 (125693249), UAP1L1 (125702409).

Modules complete in this genome:
- CMP-Neu5Ac/Neu5Gc biosynthesis, animals, UDP-GlcNAc => CMP-Neu5Ac => CMP-Neu5Gc (M00955)
- GDP-L-Fuc biosynthesis, GDP-Man => GDP-L-Fuc (M01016)
